Protein processing in endoplasmic reticulum - Candidatus Korarchaeum cryptofilum
KEGG pathway kcr04141
Organism: Candidatus Korarchaeum cryptofilum (Prokaryotes > Archaea > Thermoproteota > Korarchaeum)
The steps and any description are KEGG's general ones. This genome's genes are matched to them by orthology.
Only part of this genome's gene assignments is listed here.
Class: Genetic Information Processing > Folding, sorting and degradation

[Genes]
Kcr_1539: translation initiation factor 2 subunit 1 [K03237]
Kcr_1056: Dolichyl-diphosphooligosaccharide--protein glycotransferase [K07151; EC 2.4.99.18]
Kcr_0025: Molecular chaperone [K13993]
